Fatty acid biosynthesis in Microbacterium pseudoresistens

Class: Lipid metabolism. Proteins placed by automatic annotation (unreviewed entries).

Member: beta-ketoacyl-[acyl-carrier-protein] synthase III (EC 2.3.1.180). Genes: fabH (BKA02_002624, A0A7Y9JQD4)
  malonyl-[ACP] + acetyl-CoA + H(+) = 3-oxobutanoyl-[ACP] + CO2 + CoA [RHEA:12080]
Other members. Genes: acpP (BKA02_002625, A0A7Y9JNP9)
